# Solute transport > primary active transport > V-type ATPase complex > peripheral V1 subcomplex > subunit F

Organism: Helianthus annuus
Source: MapMan bin assignment (PLAZA 5.0)

Genes assigned to this bin (1):
- HanXRQChr03g0088561

Identifier: 24.1.1.2.6
Parent bin: Solute transport > primary active transport > V-type ATPase complex > peripheral V1 subcomplex
